Minicystis-rosea (paromita98/RECONSTRUCTION-OF-GENOME-SCALE-METABOLIC-MODEL): linamarin degradation
Organism: Minicystis rosea
15 reactions and 1 gene.

1. cellobiose glucohydrolase, EC 3.2.1.21
   H2O + CELB => 2 beta-D-Glucose  (cytosol)
   Genes: NZ_CP016211_1_3885869_3887206

2. cellobiose glucohydrolase, EC 3.2.1.21
   H2O + CELB => 2 D-Glucose  (cytosol)
   Genes: NZ_CP016211_1_3885869_3887206

3. beta-glucosidase (methyl-alpha-D-glucoside), EC 3.2.1.21
   H2O + alpha-Methyl-D-glucoside <=> D-Glucose + Methanol  (cytosol)
   Genes: NZ_CP016211_1_3885869_3887206

4. beta-glucosidase, EC 3.2.1.21
   H2O + beta-Methylglucoside <=> D-Glucose + Methanol  (cytosol)
   Genes: NZ_CP016211_1_3885869_3887206

5. beta-D-Glucosyl-2-coumarinate glucohydrolase, EC 3.2.1.21
   H2O + beta-D-Glucosyl-2-coumarinate => D-Glucose + 2-Coumarinate  (cytosol)
   Genes: NZ_CP016211_1_3885869_3887206

6. D-Glucoside glucohydrolase, EC 3.2.1.21
   H2O + D-Glucoside => D-Glucose + ROH  (cytosol)
   Genes: NZ_CP016211_1_3885869_3887206

7. Cyanoglycoside glucohydrolase, EC 3.2.1.21
   H2O + Cyanoglycoside => D-Glucose + Cyanohydrin  (cytosol)
   Genes: NZ_CP016211_1_3885869_3887206
   KEGG R04949; MetaNetX MNXR109242

8. cellobiose glucohydrolase, EC 3.2.1.21
   H2O + beta-Cellobiose => 2 beta-D-Glucose  (cytosol)
   Genes: NZ_CP016211_1_3885869_3887206

9. cellobiose glucohydrolase, EC 3.2.1.21
   H2O + alpha-Cellobiose => 2 ALPHA-D-GLUCOSE  (cytosol)
   Genes: NZ_CP016211_1_3885869_3887206

10. Cyanoglycoside glucohydrolase, EC 3.2.1.21
   H2O + Cyanoglycoside => beta-D-Glucose + Cyanohydrin  (cytosol)
   Genes: NZ_CP016211_1_3885869_3887206

11. Cyanoglycoside glucohydrolase, EC 3.2.1.21
   H2O + Cyanoglycoside => Cyanohydrin + ALPHA-D-GLUCOSE  (cytosol)
   Genes: NZ_CP016211_1_3885869_3887206

12. beta-D-Glucosyl-2-coumarinate glucohydrolase, EC 3.2.1.21
   H2O + beta-D-Glucosyl-2-coumarinate => beta-D-Glucose + 2-Coumarinate  (cytosol)
   Genes: NZ_CP016211_1_3885869_3887206

13. beta-D-Glucosyl-2-coumarinate glucohydrolase, EC 3.2.1.21
   H2O + beta-D-Glucosyl-2-coumarinate => 2-Coumarinate + ALPHA-D-GLUCOSE  (cytosol)
   Genes: NZ_CP016211_1_3885869_3887206

14. 1,4-beta-D-Glucan glucohydrolase, EC 3.2.1.21
   H2O + Cellulose => beta-D-Glucose  (cytosol)
   Genes: NZ_CP016211_1_3885869_3887206

15. Extracellular cellulose degradation, EC 3.2.1.21
   499 H2O + Cellulose-e0 => 500 D-Glucose  (extracellular space)
   Genes: NZ_CP016211_1_3885869_3887206